Fatty acids biosynthesis in Candidatus Schneideria nysicola

Genome GCF_019923565.1 (Gammaproteobacteria); 11 of 15 orthologous groups present.

- AccA, Acetyl-CoA carboxylase alpha subunit (COG0825; EC 6.4.1.2): KEC37_RS02710 (WP_223139571.1, 317 aa)
  hydrogencarbonate + acetyl-CoA + ATP = malonyl-CoA + ADP + phosphate + H(+)
- AccB, Biotin carboxyl carrier protein (COG0511): KEC37_RS00785 (WP_223139325.1, 142 aa)
- AccC, Biotin carboxylase (COG0439; EC 6.3.4.14): KEC37_RS00780 (WP_223139704.1, 448 aa)
  N(6)-biotinyl-L-lysyl-[protein] + hydrogencarbonate + ATP = N(6)-carboxybiotinyl-L-lysyl-[protein] + ADP + phosphate + H(+)
- AccD, Acetyl-CoA carboxylase beta subunit (COG0777; EC 6.4.1.2): KEC37_RS00400 (WP_223139652.1, 289 aa)
  hydrogencarbonate + acetyl-CoA + ATP = malonyl-CoA + ADP + phosphate + H(+)
- FabD, Malonyl CoA-acyl carrier protein transacylase (COG0331; EC 2.3.1.39): KEC37_RS00920 (WP_223139253.1, 313 aa)
  holo-[ACP] + malonyl-CoA = malonyl-[ACP] + CoA
- FabH, 3-oxoacyl-[acyl-carrier-protein] synthase III (COG0332; EC 2.3.1.41;EC 2.3.1.180): KEC37_RS00915 (WP_223138794.1, 317 aa)
  a fatty acyl-[ACP] + malonyl-[ACP] + H(+) = a 3-oxoacyl-[ACP] + holo-[ACP] + CO2; malonyl-[ACP] + acetyl-CoA + H(+) = 3-oxobutanoyl-[ACP] + CO2 + CoA
- FabG, 3-oxoacyl-[acyl-carrier-protein] reductase (COG1028; EC 1.1.1.100): KEC37_RS00925 (WP_223139723.1, 246 aa), KEC37_RS01935 (WP_223139484.1, 248 aa)
  a (3R)-hydroxyacyl-[ACP] + NADP(+) = a 3-oxoacyl-[ACP] + NADPH + H(+)
- FabA, 3-hydroxymyristoyl/3-hydroxydecanoyl-[acyl carrier protein] dehydratase (COG0764; EC 4.2.1.59): KEC37_RS02645 (WP_223139807.1, 166 aa), KEC37_RS02730 (WP_223139574.1, 151 aa)
  a (3R)-hydroxyacyl-[ACP] = a (2E)-enoyl-[ACP] + H2O
- FabI, Enoyl-[acyl-carrier-protein] reductase (COG0623; EC 1.3.1.9): KEC37_RS02545 (WP_223139554.1, 261 aa)
  a 2,3-saturated acyl-[ACP] + NAD(+) = a (2E)-enoyl-[ACP] + NADH + H(+)
- FabB, 3-oxoacyl-[acyl-carrier-protein] synthase (COG0304; EC 2.3.1.41): KEC37_RS02690 (WP_223139086.1, 406 aa)
  a fatty acyl-[ACP] + malonyl-[ACP] + H(+) = a 3-oxoacyl-[ACP] + holo-[ACP] + CO2
- AcpP, Acyl carrier protein (COG0236): KEC37_RS00930 (WP_223138796.1, 87 aa)
Not found in this genome: PaaJ (COG0183), FadB (COG1250), CaiD (COG1024), CaiA (COG1960)
